Pathway: Glycerolipid metabolism - Limosilactobacillus fermentum F-6
KEGG pathway lff00561
Organism: Limosilactobacillus fermentum F-6 (Prokaryotes > Bacteria > Bacilli > Limosilactobacillus)
Genes are placed on KEGG's reference pathway by orthology. The organism may not use every step.
Class: Metabolism > Lipid metabolism

## Reactions
  1-Acyl-sn-glycerol 3-phosphate => Phosphatidate. Phosphatidate + CoA <=> 1-Acyl-sn-glycerol 3-phosphate + Acyl-CoA (R02241, EC 2.3.1.51). Catalysed by 1-acyl-sn-glycerol-3-phosphate acyltransferase: LBFF_0720.
  Glycerol => sn-Glycerol 3-phosphate. ATP + Glycerol <=> ADP + sn-Glycerol 3-phosphate (R00847, EC 2.7.1.30). Catalysed by glycerol kinase: LBFF_1231.
  Acyl phosphate + sn-Glycerol 3-phosphate => 1-Acyl-sn-glycerol 3-phosphate. Acyl phosphate + sn-Glycerol 3-phosphate <=> 1-Acyl-sn-glycerol 3-phosphate + Orthophosphate (R12241, EC 2.3.1.275). Catalysed by acyl phosphate:glycerol-3-phosphate acyltransferase: LBFF_0951.
  1,2-Diacyl-sn-glycerol => Phosphatidate. ATP + 1,2-Diacyl-sn-glycerol <=> ADP + Phosphatidate (R02240, EC 2.7.1.107). Catalysed by diacylglycerol kinase (ATP): LBFF_1614.
  Diglucosyldiacylglycerol => Glycerophosphoglycoglycerolipid. Phosphatidylglycerol + Diglucosyldiacylglycerol <=> 1,2-Diacyl-sn-glycerol + Glycerophosphoglycoglycerolipid (R05081, EC 2.7.8.20). Catalysed by lipoteichoic acid synthase: LBFF_1825, LBFF_1878.
  Digalactosyl-diacylglycerol => 1,2-Diacyl-3-beta-D-galactosyl-sn-glycerol. Digalactosyl-diacylglycerol + H2O <=> 1,2-Diacyl-3-beta-D-galactosyl-sn-glycerol + D-Galactose (R04470, EC 3.2.1.22). Catalysed by alpha-galactosidase: LBFF_1972, LBFF_1977.
  1,2-Diacyl-sn-glycerol => 1,2-Diacyl-3-alpha-D-glucosyl-sn-glycerol. UDP-glucose + 1,2-Diacyl-sn-glycerol <=> UDP + 1,2-Diacyl-3-alpha-D-glucosyl-sn-glycerol (R10850, EC 2.4.1.337). Catalysed by 1,2-diacylglycerol 3-alpha-glucosyltransferase: LBFF_1505.
  alpha-Kojibiosyldiacylglycerol => Glycerophosphoglycoglycerolipid. Phosphatidylglycerol + alpha-Kojibiosyldiacylglycerol <=> 1,2-Diacyl-sn-glycerol + Glycerophosphoglycoglycerolipid (R10849, EC 2.7.8.20). Catalysed by lipoteichoic acid synthase: LBFF_1825, LBFF_1878.
  Glycerol <=> Glycerone. Glycerol + NAD+ <=> Glycerone + NADH + H+ (R01034, EC 1.1.1.6). Catalysed by glycerol dehydrogenase: LBFF_0662.
  D-Glycerate => 2-Phospho-D-glycerate. D-Glycerate + ATP <=> 2-Phospho-D-glycerate + ADP (R08572, EC 2.7.1.165). Catalysed by glycerate 2-kinase: LBFF_0506.
  3-Hydroxypropanal => Propane-1,3-diol. Propane-1,3-diol + NAD+ <=> 3-Hydroxypropanal + NADH + H+ (R03119, EC 1.1.1.202). Catalysed by 1,3-propanediol dehydrogenase: LBFF_0758.
  Acyl-[acyl-carrier protein] => Acyl phosphate. Acyl-[acyl-carrier protein] + Orthophosphate <=> Acyl phosphate + Acyl-carrier protein (R12240, EC 2.3.1.274). Catalysed by phosphate acyltransferase: LBFF_1352.
